Organism: Capsicum annuum
Source: CannuumCyc enzyme list, placed on PMN pathways by enzyme name (computationally predicted pathway/genome database)

Steps:
1. 2 geranylgeranyl diphosphate => prephytoene diphosphate + diphosphate (EC 2.5.1.32)
   no enzyme is linked to this step in the database
2. prephytoene diphosphate => 15-cis-phytoene + diphosphate (EC 2.5.1.32)
   no enzyme is linked to this step in the database
3. 15-cis-phytoene + a plastoquinone => 15,9'-di-cis-phytofluene + a plastoquinol
   enzyme: 15-cis phytoene desaturase, encoded by CA03g36860
4. 15,9'-di-cis-phytofluene + a plastoquinone => 9,15,9'-tri-cis-ζ-carotene + a plastoquinol
   enzyme: 15-cis phytoene desaturase, encoded by CA03g36860
5. 9,15,9'-tri-cis-ζ-carotene <=> 9,9'-di-cis-ζ-carotene (EC 5.2.1.12; spontaneous)
   enzyme: zeta-carotene isomerase, encoded by CA12g20770
6. 9,9'-di-cis-ζ-carotene + an electron-transfer quinone => 7,9,9'-cis-neurosporene + an electron-transfer quinol
   no enzyme is linked to this step in the database
7. 7,9,9'-cis-neurosporene + an electron-transfer quinone => prolycopene + an electron-transfer quinol
   no enzyme is linked to this step in the database
8. prolycopene => all-trans-lycopene (EC 5.2.1.13)
   enzyme: prolycopene isomerase, encoded by CA10g17880, CA11g02010
9. all-trans-lycopene => γ-carotene (EC 5.5.1.19)
10. γ-carotene => β-carotene (EC 5.5.1.19)
11. β-carotene + dioxygen + 2 reduced ferredoxin [iron-sulfur] cluster + 2 H+ => β-cryptoxanthin + H2O + 2 oxidized ferredoxin [iron-sulfur] cluster (EC 1.14.99.-)
   enzyme: Beta-carotene 3-hydroxylase, encoded by CA03g25820, CA06g05750
12. β-cryptoxanthin + dioxygen + 2 reduced ferredoxin [iron-sulfur] cluster + 2 H+ => zeaxanthin + H2O + 2 oxidized ferredoxin [iron-sulfur] cluster (EC 1.14.99.-)
   no enzyme is linked to this step in the database
13. H+ + antheraxanthin + L-ascorbate => zeaxanthin + dehydroascorbate + H2O (EC 1.10.99.3)
   enzyme: violaxanthin de-epoxidase, encoded by CA12g09240, CA12g11380
   follows step 14
14. zeaxanthin + 2 reduced ferredoxin [iron-sulfur] cluster + 2 H+ + dioxygen => antheraxanthin + 2 oxidized ferredoxin [iron-sulfur] cluster + H2O (EC 1.14.13.90)
   enzyme: zeaxanthin epoxidase, encoded by CA01g13630, CA02g10990, CA07g02220
15. H+ + violaxanthin + L-ascorbate => antheraxanthin + dehydroascorbate + H2O (EC 1.10.99.3)
   enzyme: violaxanthin de-epoxidase, encoded by CA12g09240, CA12g11380
   follows step 16
16. antheraxanthin + 2 reduced ferredoxin [iron-sulfur] cluster + 2 H+ + dioxygen => violaxanthin + 2 oxidized ferredoxin [iron-sulfur] cluster + H2O (EC 1.14.13.90)
   enzyme: antheraxanthin epoxidase, encoded by CA01g13630, CA02g10990, CA07g02220
   follows step 14
17. all-trans-lycopene => δ-carotene (EC 5.5.1.18)
18. δ-carotene => α-carotene (EC 5.5.1.19)
19. H+ + α-carotene + NADPH + dioxygen => zeinoxanthin + NADP+ + H2O (EC 1.14.99)
20. zeinoxanthin + a reduced [NADPH-hemoprotein reductase] + dioxygen => lutein + an oxidized [NADPH-hemoprotein reductase] + H2O (EC 1.14.14.158)

Genes (11): CA03g36860, CA12g20770, CA10g17880, CA11g02010, CA03g25820, CA06g05750, CA12g09240, CA12g11380, CA01g13630, CA02g10990, CA07g02220

Pathway name: superpathway of carotenoid biosynthesis in plants

Identifier: CAROTENOID-PWY
Pathway class: Carotenoid Biosynthesis
Sub-pathways: violaxanthin, antheraxanthin and zeaxanthin interconversion; trans-lycopene biosynthesis II (oxygenic phototrophs and green sulfur bacteria); zeaxanthin biosynthesis
Linked pathways: geranylgeranyl diphosphate -> geranylgeranyl diphosphate biosynthesis; δ-carotene -> lactucaxanthin biosynthesis; trans-neoxanthin -> abscisic acid biosynthesis
Evidence in the reference record: computational

Summary (from the reference record of this pathway):
General information: Carotenoids with cyclic ends are integral constituents of plants, algae and cyanobacteria photosynthetic reaction centers. Animals, including humans, cannot synthesize carotenoids, although they are an essential source of retinoids and vitamin A. These isoprenoids pigments are lipid-soluble and are involved in a variety of functions including: protection against photooxidative stress through energy-dissipation of excess light absorbed by the antenna pigments; light-harvest for photosynthesis; the prominent lutein, as well as zeaxanthin, are involved in the reduction of cataract and macular degeneration; others are exploited as coloring agents in flowers and fruits to attract pollinators (and in industry as food colorant) and agents of seed dispersal; finally they are precursors for the plant growth hormone abscisic acid and vitamin A (for a succinct review of the applications of carotenoids, see [PMID 15012246]). Carotenoids are C40 isoprenoids which consist of eight isoprene units and can be divided in two major groups: carotene and xanthophylls. Carotenes are linear or cyclized hydrocarbons such as lycopene, α-carotene and β-carotene. Xanthophylls are oxygenated derivatives (epoxy, keto or hydroxyl groups) of carotenes; for example: lutein, zeaxanthin. The carotenoid composition varies from species to species; the concentration and composition of xanthophylls are affected by light intensity and the accumulation of specific carotenoids in fruit and flower chromoplasts is a highly, developmentally regulated process [PMID 12232210, 8485401]. Important carotenoids variations are observed during fruit ripening (for review, see [PMID 10205893]). Higher plant chloroplasts typically accumulate lutein, β-carotene, violaxanthin and neoxanthin in the thylakoid membrane-bound photosystems [PMID 1885603]. β-Carotene is generally found in the reaction center where it plays a critical photoprotective role by quenching triplet chlorophyll and singlet oxygen, and can undergo rapid degradation during photooxidation. Adjacent to the reaction centers, in the core complex proteins, β-carotene and lutein can be found [PMID 1885603, 8444169]. Finally, the surrounding antenna complexes contain xanthophylls (lutein, violaxanthin and neoxanthin) [PMID 1885603, 8444169]. In the chromoplasts of ripening fruits and flower petals, and in the chloroplasts of senescing leaves, the carotenoids are found in membranes or in oil bodies or other structures within the stroma. This pathway: The carotenoid pigments are synthesized in the plastids of plants where it is derived from the pathways of isoprenoid biosynthesis (for review, see [PMID 15012246]). More specifically, the first committed step of carotenoid biosynthesis is that of the formation of phytoene from geranylgeranyl diphosphate, obtained from the superpathway of geranylgeranyl diphosphate biosynthesis II (via MEP). This conversion is in fact a two-step reaction catalyzed by the enzyme phytoene synthase. Phytoene then undergoes a series of four desaturation reactions leading to the formation of all-trans-lycopene via all-trans phytofluene, all-trans-ζ-carotene, all-trans neurosporene. Although the desaturation steps use all-trans compounds in bacteria, plants accumulate small amounts of cis-carotenes indicative of additional cis-to-trans isomerization steps (see note below). An important branch-point in the biosynthesis of carotenoids lies in the cyclization of the linear, pink all-trans-lycopene into carotenes with all-β-, all-ε- or mixed β and ε rings. Carotenoids with two ε rings are, however, rarely observed in plants and algae, and, when detected, are usually found in trace amounts; lettuce is a rare example of plants known to accumulate substantial amounts of bicyclic ε ring carotenoids (see lactucaxanthin biosynthesis). The cyclization reaction are catalyzed by lycopene β- or ε-cyclases. These cyclases all share an amino acid sequence signature that is conserved in those enzymes and binds dinucleotides such as FAD and NADP [PMID 8837512], but otherwise share little resemblance. The formation of α-carotene from lycopene is likely to proceed by the addition of a β-ring to δ-carotene. The alternative route (addition of an ε-ring to γ-carotene) appears unlikely as the ε-cyclase does not seem to be able to add a second ε ring to the monocyclic δ-carotene [PMID 8837512]. Finally, the carotenes are oxygenated in various ways (hydroxylation, epoxydation, de-epoxidation) to form xanthophylls which comprise most of the carotenoid pigments in the thylakoid membrane of plants. Hydroxylations play an important role in the oxygenation of carotenes and are catalyzed by hydroxylases acting specifically onto β or ε rings. It has been postulated that the regulation of ε-cyclase, possibly through control of gene expression, determines xanthophylls composition in leaves and other plant tissues, since its products (δ-carotene) is destined to the α-carotene branch [PMID 10205893]. In photosynthetic tissues, carotenoids generally occur as their stable trans configuration. For neoxanthin, however, it would appear that the 9'-cis isomer: 9'-cis-neoxanthin, is favored in photosynthetic tissues, while trans-neoxanthin preferentially accumulates in non-photosynthetic plant tissues or plants grown in the dark or under low light conditions [PMID 11029576]. It has been postulated that a Δ9'-neoxanthin isomerase may exist in spinach [PMID 10725601]; moreover, while both isomers were detected during the characterization of the tomato neoxanthin synthase, the authors deemed the isomerization unlikely to be due to the activity of the enzyme per se [PMID 11029576]. Important note on cis-to-trans isomerization for plants carotenoid biosynthesis: The carotenoid biosynthesis pathway is shown here with all its compounds in their trans configuration. Recent data suggests, however, that carotenoid biosynthesis in plants proceeds via the cis-to-trans isomerization of various carotenes during the desaturation process [PMID 11884678, 11884677, 15557094]. A number of plant enzyme with carotenoid isomerase activity have been described that can catalyze various cis-to-trans isomerization reactions exemplified by: prolycopene => all-trans-lycopene.
